Organism: Pedobacter steynii. Proteins placed by automatic annotation (unreviewed entries).

Member: 3-deoxy-8-phosphooctulonate synthase (EC 2.5.1.55). Genes: BFS30_25890 (A0A1D7QNP5), SAMN05421820_101651 (A0A1G9KQX0)
  D-arabinose 5-phosphate + phosphoenolpyruvate + H2O = 3-deoxy-alpha-D-manno-2-octulosonate-8-phosphate + phosphate [RHEA:14053]

Pathway: lipopolysaccharide biosynthesis (bacterial outer membrane biogenesis) in Pedobacter steynii.
